Fatty acid biosynthesis in Ophiocordyceps camponoti-rufipedis

Class: Lipid metabolism. Proteins placed by automatic annotation (unreviewed entries).

Member: very-long-chain (3R)-3-hydroxyacyl-CoA dehydratase (EC 4.2.1.134). Genes: CDD80_3985 (A0A2C5Z0P4)
  a very-long-chain (3R)-3-hydroxyacyl-CoA = a very-long-chain (2E)-enoyl-CoA + H2O [RHEA:45812]
Member: very-long-chain 3-oxoacyl-CoA reductase (EC 1.1.1.330). Genes: CDD80_3523 (A0A2C5YWE8)
  a very-long-chain (3R)-3-hydroxyacyl-CoA + NADP(+) = a very-long-chain 3-oxoacyl-CoA + NADPH + H(+) [RHEA:48680]
